Acetyl-CoA biosynthesis in Bacteroides fluxus YIT 12057

Class: Metabolic intermediate biosynthesis. Proteins placed by automatic annotation (unreviewed entries).

Sub-pathway: acetyl-CoA from acetate
Step 1 of 2: acetate kinase (EC 2.7.2.1). Genes: ackA (HMPREF9446_03314, F3PX26)
  acetate + ATP = acetyl phosphate + ADP [RHEA:11352]
